Organism: Crenobacter intestini. Proteins placed by automatic annotation (unreviewed entries).

Sub-pathway: acetoacetate from (S)-3-hydroxy-3-methylglutaryl-CoA
Step 1 of 1: hydroxymethylglutaryl-CoA lyase (EC 4.1.3.4). Genes: E5K04_00155 (A0A4T0V6K8)
  (3S)-3-hydroxy-3-methylglutaryl-CoA = acetoacetate + acetyl-CoA [RHEA:24404]

Pathway: (S)-3-hydroxy-3-methylglutaryl-CoA degradation (metabolic intermediate metabolism) in Crenobacter intestini.
